MapMan bin: Amino acid metabolism > biosynthesis > aspartate family > asparagine > L-asparaginase
Species: Punica granatum
Database: MapMan bin assignment (PLAZA 5.0)
Identifier: 4.1.2.1.2
Parent bin: Amino acid metabolism > biosynthesis > aspartate family > asparagine

Genes assigned to this bin (2):
- PGR031G0753
- PGR083G1612
